Oxidative phosphorylation in Ruania alkalisoli

Class: Energy metabolism. Proteins placed by automatic annotation (unreviewed entries).

Member: cytochrome-c oxidase (EC 7.1.1.9). Genes: ctaD (IM660_10500, A0A7M1SNN2)
  4 Fe(II)-[cytochrome c] + O2 + 8 H(+)(in) = 4 Fe(III)-[cytochrome c] + 2 H2O + 4 H(+)(out) [RHEA:11436]
